One subsystem of 1307443.5 (emmamglass/PATHGENN), a genome-scale metabolic model of Fusobacterium hwasookii ChDC F206: 5 reactions and 5 genes.
The model file names no subsystems; reactions are grouped by the subsystem or pathway that their identifiers have in BiGG, VMH, KEGG or MetaCyc, so a group may be only a fragment of its pathway.
The model names genes by KEGG entries, such as fpd:CTM68_03905. These are probably homologs, not this organism's own genes.

1. 1,2-Ethanediol:Nad+ Oxidoreductase, EC 1.1.1.77
   1,2-Ethanediol + NAD <-> Glycolaldehyde + NADH + H+  (cytosol)
   Genes: fpd:CTM68_03905

2. Phosphoglycolate Phosphatase, Glyoxysomal, EC 3.1.3.18
   2-Phosphoglycolate + H2O -> Glycolate + Phosphate  (cytosol)
   Genes: ruk:A4V00_10210

3. Glycolate dehydrogenase (NAD), EC 1.1.1.26, 1.1.1.29, 1.1.99.14
   NAD + Glycolate <-> Glyoxalate + NADH + H+  (cytosol)
   Genes: fhw:RN87_06905

4. Nad+ Oxidoreductase, EC 1.17.1.9, 1.2.1.2
   NAD + Formate -> NADH + CO2  (cytosol)
   Genes: tos:Theos_1375

5. (2S)-ethylmalonyl-CoA epimerase, EC 5.1.99.1
   Ethylmalonyl-CoA <-> (2R)-ethylmalonyl-CoA  (cytosol)
   Genes: vil:CFK37_07065

Subsystem: Glyoxylate and dicarboxylate metabolism